# Lipid metabolism > phytosterol metabolism > phytosterol homeostasis > regulatory protein (HISE1)

Organism: Zea mays
Source: MapMan bin assignment (MapMan store resource 537)

Genes assigned to this bin (1):
- LOC100383714 (uncharacterized LOC100383714)

Identifier: 5.5.5.1
Parent bin: Lipid metabolism > phytosterol metabolism > phytosterol homeostasis
